Organism: Saccharomonospora marina XMU15. Proteins placed by automatic annotation (unreviewed entries).

Sub-pathway: NH(3) and pyruvate from L-alanine
Step 1 of 1: alanine dehydrogenase (EC 1.4.1.1). Genes: SacmaDRAFT_4329 (H5X8U0)
  L-alanine + NAD(+) + H2O = pyruvate + NH4(+) + NADH + H(+) [RHEA:18405]

Pathway: L-alanine degradation via dehydrogenase pathway (amino-acid degradation) in Saccharomonospora marina XMU15.
